# Valine, leucine and isoleucine degradation - Alcaligenes faecalis ZD02
KEGG pathway afa00280
Organism: Alcaligenes faecalis ZD02 (Prokaryotes > Bacteria > Betaproteobacteria > Alcaligenes)
Genes are placed on KEGG's reference pathway by orthology. The organism may not use every step.
Class: Metabolism > Amino acid metabolism

Leucine degradation, leucine => acetoacetate + acetyl-CoA (module M00036, partly present)
(1) L-Leucine <=> 4-Methyl-2-oxopentanoate. L-Leucine + 2-Oxoglutarate <=> 4-Methyl-2-oxopentanoate + L-Glutamate (R01090, EC 2.6.1.42). Catalysed by branched-chain amino acid aminotransferase: UZ73_09020.
(2) 4-Methyl-2-oxopentanoate + Enzyme N6-(lipoyl)lysine => [Dihydrolipoyllysine-residue (2-methylpropanoyl)transferase] S-(3-methylbutanoyl)dihydrolipoyllysine. Reaction R07601 then R07602. No gene is listed for this step.
(3) [Dihydrolipoyllysine-residue (2-methylpropanoyl)transferase] S-(3-methylbutanoyl)dihydrolipoyllysine => 3-Methylbutanoyl-CoA + Enzyme N6-(dihydrolipoyl)lysine. Reaction R04097. No gene is listed for this step.
(4) Enzyme N6-(dihydrolipoyl)lysine => Enzyme N6-(lipoyl)lysine. Enzyme N6-(dihydrolipoyl)lysine + NAD+ <=> Enzyme N6-(lipoyl)lysine + NADH + H+ (R07618, EC 1.8.1.4). Catalysed by dihydrolipoyl dehydrogenase: UZ73_00495, UZ73_00545, UZ73_05370.
(5) From the product of step 3: 3-Methylbutanoyl-CoA => 3-Methylcrotonyl-CoA. 3-Methylbutanoyl-CoA + FAD <=> 3-Methylcrotonyl-CoA + FADH2 (R04095, EC 1.3.8.4, 1.3.8.7). Catalysed by acyl-CoA dehydrogenase: UZ73_17455; isovaleryl-CoA dehydrogenase: UZ73_09970.
(6) 3-Methylcrotonyl-CoA => 3-Methylglutaconyl-CoA. ATP + 3-Methylcrotonyl-CoA + HCO3- <=> ADP + Orthophosphate + 3-Methylglutaconyl-CoA (R04138, EC 6.4.1.4). Catalysed by 3-methylcrotonyl-CoA carboxylase alpha subunit: UZ73_09990; 3-methylcrotonyl-CoA carboxylase beta subunit: UZ73_09985.
(7) 3-Methylglutaconyl-CoA <=> (S)-3-Hydroxy-3-methylglutaryl-CoA. (S)-3-Hydroxy-3-methylglutaryl-CoA <=> 3-Methylglutaconyl-CoA + H2O (R02085, EC 4.2.1.18). Catalysed by methylglutaconyl-CoA hydratase: UZ73_14295.
(8) (S)-3-Hydroxy-3-methylglutaryl-CoA => Acetoacetate. (S)-3-Hydroxy-3-methylglutaryl-CoA <=> Acetyl-CoA + Acetoacetate (R01360, EC 4.1.3.4). Catalysed by hydroxymethylglutaryl-CoA lyase: UZ73_09510, UZ73_09890.

Further reactions
  (S)-2-Methylbutanoyl-CoA => 2-Methylbut-2-enoyl-CoA. (S)-2-Methylbutanoyl-CoA + Acceptor <=> 2-Methylbut-2-enoyl-CoA + Reduced acceptor (R03172, EC 1.3.8.7). Catalysed by acyl-CoA dehydrogenase: UZ73_17455.
  2-Methylbut-2-enoyl-CoA => (2S,3S)-3-Hydroxy-2-methylbutanoyl-CoA. (2S,3S)-3-Hydroxy-2-methylbutanoyl-CoA <=> 2-Methylbut-2-enoyl-CoA + H2O (R04204, EC 4.2.1.17). Catalysed by enoyl-CoA hydratase: UZ73_12825; 3-hydroxyacyl-CoA dehydrogenase / enoyl-CoA hydratase / 3-hydroxybutyryl-CoA epimerase: UZ73_11105.
  (2S,3S)-3-Hydroxy-2-methylbutanoyl-CoA <=> 2-Methylacetoacetyl-CoA. (2S,3S)-3-Hydroxy-2-methylbutanoyl-CoA + NAD+ <=> 2-Methylacetoacetyl-CoA + NADH + H+ (R04203, EC 1.1.1.35). Catalysed by 3-hydroxyacyl-CoA dehydrogenase / enoyl-CoA hydratase / 3-hydroxybutyryl-CoA epimerase: UZ73_11105.
  2-Methylacetoacetyl-CoA => Propanoyl-CoA + Acetyl-CoA. Propanoyl-CoA + Acetyl-CoA <=> CoA + 2-Methylacetoacetyl-CoA (R00927, EC 2.3.1.16). Catalysed by acetyl-CoA acyltransferase: UZ73_12200.
  Acetyl-CoA <=> Acetoacetyl-CoA. 2 Acetyl-CoA <=> CoA + Acetoacetyl-CoA (R00238, EC 2.3.1.16, 2.3.1.9). Catalysed by acetyl-CoA C-acetyltransferase: UZ73_00660, UZ73_00665, UZ73_04355, UZ73_05530, UZ73_09980, UZ73_11110; acetyl-CoA acyltransferase: UZ73_12200.
  2-Methylpropanoyl-CoA => 2-Methylprop-2-enoyl-CoA. 2-Methylpropanoyl-CoA + Acceptor <=> 2-Methylprop-2-enoyl-CoA + Reduced acceptor (R02661, EC 1.3.8.7). Catalysed by acyl-CoA dehydrogenase: UZ73_17455.
  2-Methylprop-2-enoyl-CoA => (S)-3-Hydroxyisobutyryl-CoA. 2-Methylprop-2-enoyl-CoA + H2O <=> (S)-3-Hydroxyisobutyryl-CoA (R04224, EC 4.2.1.17). Catalysed by enoyl-CoA hydratase: UZ73_12825; 3-hydroxyacyl-CoA dehydrogenase / enoyl-CoA hydratase / 3-hydroxybutyryl-CoA epimerase: UZ73_11105.
  (S)-3-Hydroxyisobutyrate <=> (S)-Methylmalonate semialdehyde. (S)-3-Hydroxyisobutyrate + NAD+ <=> (S)-Methylmalonate semialdehyde + NADH + H+ (R05066, EC 1.1.1.31). Catalysed by 3-hydroxyisobutyrate dehydrogenase: UZ73_00315.
  (S)-Methylmalonate semialdehyde => Methylmalonate. (S)-Methylmalonate semialdehyde + NAD+ + H2O <=> Methylmalonate + NADH + H+ (R03869, EC 1.2.1.3). Catalysed by aldehyde dehydrogenase (NAD+): UZ73_06945.
  3-Methylcrotonyl-CoA <=> 3-Hydroxyisovaleryl-CoA. 3-Hydroxyisovaleryl-CoA <=> 3-Methylcrotonyl-CoA + H2O (R04137, EC 4.2.1.17). Catalysed by enoyl-CoA hydratase: UZ73_12825; 3-hydroxyacyl-CoA dehydrogenase / enoyl-CoA hydratase / 3-hydroxybutyryl-CoA epimerase: UZ73_11105.
  Acetoacetate <=> Acetoacetyl-CoA. Succinyl-CoA + Acetoacetate <=> Succinate + Acetoacetyl-CoA (R00410, EC 2.8.3.5). Catalysed by 3-oxoacid CoA-transferase subunit A: UZ73_03180; 3-oxoacid CoA-transferase subunit B: UZ73_03175.
  L-Valine <=> 3-Methyl-2-oxobutanoic acid. L-Valine + 2-Oxoglutarate <=> 3-Methyl-2-oxobutanoic acid + L-Glutamate (R01214, EC 2.6.1.42). Catalysed by branched-chain amino acid aminotransferase: UZ73_09020.
  2-Methyl-3-oxopropanoate => Propanoyl-CoA. 2-Methyl-3-oxopropanoate + CoA + NAD+ <=> Propanoyl-CoA + CO2 + NADH + H+ (R00922, EC 1.2.1.27). Catalysed by malonate-semialdehyde dehydrogenase (acetylating) / methylmalonate-semialdehyde dehydrogenase: UZ73_01345, UZ73_03225, UZ73_17300.
  L-Isoleucine <=> (S)-3-Methyl-2-oxopentanoic acid. L-Isoleucine + 2-Oxoglutarate <=> (S)-3-Methyl-2-oxopentanoic acid + L-Glutamate (R02199, EC 2.6.1.42). Catalysed by branched-chain amino acid aminotransferase: UZ73_09020.
  L-3-Aminoisobutanoate <=> (S)-Methylmalonate semialdehyde. L-Alanine + (S)-Methylmalonate semialdehyde <=> Pyruvate + L-3-Aminoisobutanoate (R04187, EC 2.6.1.18). Catalysed by beta-alanine--pyruvate transaminase: UZ73_04535.
